MapMan bin: Phytohormone action > signalling peptides > NCRP (non-cysteine-rich-peptide) category > DVL/ROT-peptide activity > DVL/RTFL-precursor polypeptide
Species: Zostera marina
Database: MapMan bin assignment (PLAZA 5.0)
Identifier: 11.10.1.6.1
Parent bin: Phytohormone action > signalling peptides > NCRP (non-cysteine-rich-peptide) category > DVL/ROT-peptide activity

Genes assigned to this bin (3):
- Zosma01g16240
- Zosma03g28860
- Zosma01g25440
